Organism: Hydrocarboniclastica marina. Proteins placed by automatic annotation (unreviewed entries).

Sub-pathway: UDP-N-acetyl-alpha-D-glucosamine from N-acetyl-alpha-D-glucosamine 1-phosphate
Step 1 of 1: UDP-N-acetylglucosamine diphosphorylase (EC 2.7.7.23); glucosamine-1-phosphate N-acetyltransferase (EC 2.3.1.157). Genes: glmU (soil367_18165, A0A4P7XKF0)
  N-acetyl-alpha-D-glucosamine 1-phosphate + UTP + H(+) = UDP-N-acetyl-alpha-D-glucosamine + diphosphate [RHEA:13509]
  alpha-D-glucosamine 1-phosphate + acetyl-CoA = N-acetyl-alpha-D-glucosamine 1-phosphate + CoA + H(+) [RHEA:13725]

Pathway: UDP-N-acetyl-alpha-D-glucosamine biosynthesis (nucleotide-sugar biosynthesis) in Hydrocarboniclastica marina.
